A KEGG organism pathway
Organism: Rosistilla carotiformis (Prokaryotes > Bacteria > Planctomycetota > Rosistilla)
Genes are placed on KEGG's reference pathway by orthology. The organism may not use every step.
Only part of this genome's gene assignments is listed here.

Genes
lacA_1 (Poly24_00320): Galactoside O-acetyltransferase [K00640; EC 2.3.1.30]
cysE (Poly24_40370): Serine acetyltransferase [K00640; EC 2.3.1.30]
Poly24_03760: WecA-like glycosyltransferase [K02851; EC 2.7.8.33, 2.7.8.35]
Poly24_10920: WecA-like glycosyltransferase [K02851; EC 2.7.8.33, 2.7.8.35]
wcaJ_1 (Poly24_12280): UDP-glucose:undecaprenyl-phosphate glucose-1-phosphate transferase [K03606; EC 2.7.8.31]
patA_2 (Poly24_32360): alginate O-acetyltransferase complex protein AlgI [K19294]

Name of this pathway: Exopolysaccharide biosynthesis - Rosistilla carotiformis
KEGG pathway rcf00543
Class: Metabolism > Glycan biosynthesis and metabolism

Extracellular polysaccharides or exopolysaccharides (EPS) are diverse macromolecules synthesized by microorganisms and secreted into the surrounding environment. Major parts of biofilms for bacterial communities are formed by exopolysaccharides, such as colonic acid, alginate, Psl polysaccharide, poly-N-acetyl-glucosamine and vibrio polysaccharide. Other examples of EPSs include amylovoran and stewartan in plant-pathogenic bacteria, as well as industrially used xanthan.
